Methylamine degradation in Methylotenera mobilis JLW8

Class: One-carbon metabolism. Proteins placed by automatic annotation (unreviewed entries).

Sub-pathway: formaldehyde from methylamine
Step 1 of 1: methylamine dehydrogenase (amicyanin) (EC 1.4.9.1). Genes: Mmol_1572 (C6WX27)
  2 oxidized [amicyanin] + methylamine + H2O = 2 reduced [amicyanin] + formaldehyde + NH4(+) + 2 H(+) [RHEA:30207]

Not placed at a step:
Other members. Genes: Mmol_1573 (C6WX28), Mmol_1574 (C6WX29)
